A KEGG organism pathway
Organism: Mus caroli (Ryukyu mouse) (Eukaryotes > Animals > Mammals > Rodents)
Derived from the reference map by orthology, which does not show that the pathway is active here.

## Reaction sequence 1
(1) Acetyl-CoA <=> Acetoacetyl-CoA. 2 Acetyl-CoA <=> CoA + Acetoacetyl-CoA (R00238, EC 2.3.1.9). Catalysed by acetyl-CoA C-acetyltransferase: 110283774, 110283775, Acat1 (110301944).
(2) Acetoacetyl-CoA + Acetyl-CoA => (S)-3-Hydroxy-3-methylglutaryl-CoA. (S)-3-Hydroxy-3-methylglutaryl-CoA + CoA <=> Acetyl-CoA + H2O + Acetoacetyl-CoA (R01978, EC 2.3.3.10). Catalysed by hydroxymethylglutaryl-CoA synthase: Hmgcs2 (110291749), Hmgcs1 (110307781).
(3) (S)-3-Hydroxy-3-methylglutaryl-CoA => (R)-Mevalonate. (R)-Mevalonate + CoA + 2 NADP+ <=> (S)-3-Hydroxy-3-methylglutaryl-CoA + 2 NADPH + 2 H+ (R02082, EC 1.1.1.34). Catalysed by hydroxymethylglutaryl-CoA reductase (NADPH): Hmgcr (110307857).
(4) (R)-Mevalonate => (R)-5-Phosphomevalonate. ATP + (R)-Mevalonate <=> ADP + (R)-5-Phosphomevalonate (R02245, EC 2.7.1.36). Catalysed by mevalonate kinase: Mvk (110294387).
(5) (R)-5-Phosphomevalonate => (R)-5-Diphosphomevalonate. ATP + (R)-5-Phosphomevalonate <=> ADP + (R)-5-Diphosphomevalonate (R03245, EC 2.7.4.2). Catalysed by phosphomevalonate kinase: Pmvk (110290832).
(6) (R)-5-Diphosphomevalonate => Isopentenyl diphosphate. ATP + (R)-5-Diphosphomevalonate <=> ADP + Orthophosphate + Isopentenyl diphosphate + CO2 (R01121, EC 4.1.1.33). Catalysed by diphosphomevalonate decarboxylase: Mvd (110300544).
(7) Isopentenyl diphosphate <=> Dimethylallyl diphosphate (R01123, EC 5.3.3.2). Catalysed by isopentenyl-diphosphate Delta-isomerase: 110287767, 110307981.

## Reaction sequence 2
(1) Dimethylallyl diphosphate + Isopentenyl diphosphate => Geranyl diphosphate. Dimethylallyl diphosphate + Isopentenyl diphosphate <=> Diphosphate + Geranyl diphosphate (R01658, EC 2.5.1.1). Catalysed by farnesyl diphosphate synthase: Fdps (110291229); geranylgeranyl diphosphate synthase, type III: Ggps1 (110308036).
(2) Geranyl diphosphate + Isopentenyl diphosphate => trans,trans-Farnesyl diphosphate. Geranyl diphosphate + Isopentenyl diphosphate <=> Diphosphate + trans,trans-Farnesyl diphosphate (R02003, EC 2.5.1.10). Catalysed by farnesyl diphosphate synthase: Fdps; geranylgeranyl diphosphate synthase, type III: Ggps1.
(3) trans,trans-Farnesyl diphosphate + Isopentenyl diphosphate => Geranylgeranyl diphosphate. trans,trans-Farnesyl diphosphate + Isopentenyl diphosphate <=> Diphosphate + Geranylgeranyl diphosphate (R02061, EC 2.5.1.29). Catalysed by geranylgeranyl diphosphate synthase, type III: Ggps1.

## Further reactions
  trans,trans-Farnesyl diphosphate => ditrans,polycis-Polyprenyl diphosphate. trans,trans-Farnesyl diphosphate + n Isopentenyl diphosphate <=> ditrans,polycis-Polyprenyl diphosphate + n Diphosphate (R05556, EC 2.5.1.87). Catalysed by ditrans,polycis-polyprenyl diphosphate synthase: Dhdds (110293104); dehydrodolichyl diphosphate syntase complex subunit NUS1: Nus1 (110303806).
  trans,trans-Farnesyl diphosphate => all-trans-Decaprenyl diphosphate. trans,trans-Farnesyl diphosphate + 7 Isopentenyl diphosphate <=> all-trans-Decaprenyl diphosphate + 7 Diphosphate (R09249, EC 2.5.1.91). Catalysed by decaprenyl-diphosphate synthase subunit 1: Pdss1 (110289815); decaprenyl-diphosphate synthase subunit 2: Pdss2 (110303059).
  trans,trans-Farnesyl diphosphate => S-Farnesyl protein. trans,trans-Farnesyl diphosphate + Protein-cysteine <=> S-Farnesyl protein + Diphosphate (R09844, EC 2.5.1.58). Catalysed by protein farnesyltransferase subunit beta: Fntb (110306655); protein farnesyltransferase/geranylgeranyltransferase type-1 subunit alpha: Fnta (110299877).
  S-Farnesyl protein => Protein C-terminal S-farnesyl-L-cysteine. S-Farnesyl protein + H2O <=> Protein C-terminal S-farnesyl-L-cysteine + Peptide (R09845, EC 3.4.24.84). Catalysed by STE24 endopeptidase: Zmpste24 (110293119); intramembrane prenyl-peptidase: Rce1 (110285251).
  Protein C-terminal S-farnesyl-L-cysteine => Protein C-terminal S-farnesyl-L-cysteine methyl ester. S-Adenosyl-L-methionine + Protein C-terminal S-farnesyl-L-cysteine <=> S-Adenosyl-L-homocysteine + Protein C-terminal S-farnesyl-L-cysteine methyl ester (R04496, EC 2.1.1.100). Catalysed by protein-S-isoprenylcysteine O-methyltransferase: Icmt (110292612).
  Farnesylcysteine => 2-trans,6-trans-Farnesal. Farnesylcysteine + Oxygen + H2O <=> 2-trans,6-trans-Farnesal + L-Cysteine + Hydrogen peroxide (R09562, EC 1.8.3.5, 1.8.3.6). Catalysed by prenylcysteine oxidase / farnesylcysteine lyase: Pcyox1 (110295686).

## Compounds on the reference map, across all species
Pyruvate; Acetyl-CoA; D-Glyceraldehyde 3-phosphate; Isopentenyl diphosphate; Dimethylallyl diphosphate; Acetoacetyl-CoA; Geranyl diphosphate; Geranylgeranyl diphosphate; (S)-3-Hydroxy-3-methylglutaryl-CoA; (R)-Mevalonate; trans,trans-Farnesyl diphosphate; (R)-5-Phosphomevalonate; (2E,6E)-Farnesol; (R)-5-Diphosphomevalonate; all-trans-Hexaprenyl diphosphate; cis-1,4-Polyisoprene; 2-trans,6-trans-Farnesal; all-trans-Nonaprenyl diphosphate; all-trans-Octaprenyl diphosphate; all-trans-Heptaprenyl diphosphate; all-trans-Pentaprenyl diphosphate; Protein C-terminal S-farnesyl-L-cysteine; di-trans,poly-cis-Undecaprenyl diphosphate; Protein C-terminal S-farnesyl-L-cysteine methyl ester; Phytyl diphosphate; ditrans,polycis-Polyprenyl diphosphate; Polyprenol; 2-C-Methyl-D-erythritol 4-phosphate; 4-(Cytidine 5'-diphospho)-2-C-methyl-D-erythritol; 2-Phospho-4-(cytidine 5'-diphospho)-2-C-methyl-D-erythritol; 1-Deoxy-D-xylulose 5-phosphate; 2-C-Methyl-D-erythritol 2,4-cyclodiphosphate; 1-Hydroxy-2-methyl-2-butenyl 4-diphosphate; Isoprene; 2-cis,6-trans-Farnesyl diphosphate; all-trans-Decaprenyl diphosphate; trans,octacis-Decaprenyl diphosphate; Farnesylcysteine; 2-cis,6-cis-Farnesyl diphosphate; tritrans,heptacis-Undecaprenyl diphosphate; trans,polycis-Polyprenyl diphosphate; S-Farnesyl protein; trans,trans-Farnesyl phosphate; Isopentenyl phosphate; (R)-Mevalonate 3-phosphate; (R)-Mevalonate 3,5-bisphosphate; trans-Anhydromevalonate 5-phosphate

The pathway described above: Terpenoid backbone biosynthesis - Mus caroli (Ryukyu mouse)
KEGG pathway mcal00900
Class: Metabolism > Metabolism of terpenoids and polyketides

Terpenoids, also known as isoprenoids, are a large class of natural products consisting of isoprene (C5) units. There are two biosynthetic pathways, the mevalonate pathway and the non-mevalonate pathway or the MEP/DOXP pathway, for the terpenoid building blocks: isopentenyl diphosphate (IPP) and dimethylallyl diphosphate (DMAPP). The action of prenyltransferases then generates higher-order building blocks: geranyl diphosphate (GPP), farsenyl diphosphate (FPP), and geranylgeranyl diphosphate (GGPP), which are the precursors of monoterpenoids (C10), sesquiterpenoids (C15), and diterpenoids (C20), respectively. Condensation of these building blocks gives rise to the precursors of sterols (C30) and carotenoids (C40). The MEP/DOXP pathway is absent in higher animals and fungi, but in green plants the MEP/DOXP and mevalonate pathways co-exist in separate cellular compartments. The MEP/DOXP pathway, operating in the plastids, is responsible for the formation of essential oil monoterpenes and linalyl acetate, some sesquiterpenes, diterpenes, and carotenoids and phytol. The mevalonate pathway, operating in the cytosol, gives rise to triterpenes, sterols, and most sesquiterpenes.

## Modules complete in this genome
  C10-C20 isoprenoid biosynthesis, non-plant eukaryotes (M00367)
  C5 isoprenoid biosynthesis, mevalonate pathway (M00095)

## Related pathways
  Glycolysis / Gluconeogenesis; Steroid biosynthesis; Ubiquinone and other terpenoid-quinone biosynthesis; Cysteine and methionine metabolism; N-Glycan biosynthesis
